AGORA2 Intestinibacter bartlettii ERR1022395: Glyoxylate and dicarboxylate metabolism
Organism: Intestinibacter bartlettii ERR1022395
8 reactions and 8 genes.
Reactions are grouped by the subsystem they have in other AGORA2 strains.

1. Formate Dehydrogenase (FDH), EC 1.2.1.2
   Formate + NAD+ -> CO2 + NADH  (cytoplasm)
   Genes: ERR1022395.contigs.RAST.CDS.2025 or ERR1022395.contigs.RAST.CDS.1199
   Rhea 15988; KEGG R00519; MetaNetX MNXR99475

2. Phosphoglycolate Phosphatase (PGLYCP), EC 3.1.3.18
   2-phosphonatoglycolate(3-) + H2O -> glycolate + phosphate  (cytoplasm)
   Genes: ERR1022395.contigs.RAST.CDS.1498 or ERR1022395.contigs.RAST.CDS.2631
   MetaNetX MNXR4193

3. Glycolate oxidase (GLYCTO1), EC 1.1.3.15
   glycolate + O2 -> glyoxylate + Hydrogen peroxide  (cytoplasm)
   Genes: ERR1022395.contigs.RAST.CDS.1711 and unknown gene
   Rhea 25314; KEGG R00475; MetaNetX MNXR100338

4. Glyoxylate Oxidase (GLXO1)
   glyoxylate + H2O + NAD+ -> 2 H+ + NADH + oxalate(2-)  (cytoplasm)
   Genes: ERR1022395.contigs.RAST.CDS.2381
   MetaNetX MNXR100304

5. Glycolate oxidase (GLYCTO2), EC 1.1.3.15
   glycolate + Ubiquinone-8 -> glyoxylate + Ubiquinol-8  (cytoplasm)
   Genes: unknown gene and ERR1022395.contigs.RAST.CDS.1711 and unknown gene
   MetaNetX MNXR55600

6. Glycolate oxidase (GLYCTO3), EC 1.1.3.15
   glycolate + Menaquinone 8 -> glyoxylate + Menaquinol 8  (cytoplasm)
   Genes: unknown gene and ERR1022395.contigs.RAST.CDS.1711 and unknown gene
   MetaNetX MNXR69173

7. Glycolate oxidase (GLYCTO4), EC 1.1.3.15
   2-Demethylmenaquinone 8 + glycolate -> 2-Demethylmenaquinol 8 + glyoxylate  (cytoplasm)
   Genes: unknown gene and ERR1022395.contigs.RAST.CDS.1711 and unknown gene
   MetaNetX MNXR69174

8. L(+)-tartrate dehydratase (TARTD), EC 4.2.1.32
   L-tartrate -> H2O + Oxaloacetate  (cytoplasm)
   Genes: ERR1022395.contigs.RAST.CDS.22 or ERR1022395.contigs.RAST.CDS.21
   MetaNetX MNXR8544

Genes: ERR1022395.contigs.RAST.CDS.2025, ERR1022395.contigs.RAST.CDS.1199, ERR1022395.contigs.RAST.CDS.2381, ERR1022395.contigs.RAST.CDS.1711, ERR1022395.contigs.RAST.CDS.1498, ERR1022395.contigs.RAST.CDS.2631, ERR1022395.contigs.RAST.CDS.22, ERR1022395.contigs.RAST.CDS.21